Cysteine and methionine metabolism - Thermoanaerobacter italicus
KEGG pathway tit00270
Organism: Thermoanaerobacter italicus (Prokaryotes > Bacteria > Clostridia > Thermoanaerobacter)
Projected from a reference pathway through KEGG orthologs, so not all of it need apply to this organism.
Class: Metabolism > Amino acid metabolism

[Cysteine biosynthesis, serine => cysteine (module M00021, complete in this genome)]
1. L-Serine <=> O-Acetyl-L-serine. L-Serine + Acetyl-CoA <=> O-Acetyl-L-serine + CoA (R00586, EC 2.3.1.30). Catalysed by serine O-acetyltransferase: Thit_1997.
2. O-Acetyl-L-serine + Hydrogen sulfide => L-Cysteine. O-Acetyl-L-serine + Hydrogen sulfide <=> L-Cysteine + Acetate (R00897, EC 2.5.1.47). Catalysed by cysteine synthase: Thit_1000, Thit_2087.

[Methionine biosynthesis, aspartate => homoserine => methionine (module M00017, partly present)]
1. L-Aspartate => 4-Phospho-L-aspartate. ATP + L-Aspartate <=> ADP + 4-Phospho-L-aspartate (R00480, EC 2.7.2.4). Catalysed by aspartate kinase: Thit_1175.
2. 4-Phospho-L-aspartate => L-Aspartate 4-semialdehyde. L-Aspartate 4-semialdehyde + Orthophosphate + NADP+ <=> 4-Phospho-L-aspartate + NADPH + H+ (R02291, EC 1.2.1.11). Catalysed by aspartate-semialdehyde dehydrogenase: Thit_0778.
3. L-Aspartate 4-semialdehyde <=> L-Homoserine. L-Homoserine + NAD+ <=> L-Aspartate 4-semialdehyde + NADH + H+ (R01773, EC 1.1.1.3). Catalysed by homoserine dehydrogenase: Thit_1836, Thit_2272. Alternatively: L-Homoserine + NADP+ <=> L-Aspartate 4-semialdehyde + NADPH + H+ (R01775, EC 1.1.1.3). Catalysed by homoserine dehydrogenase: Thit_1836, Thit_2272.
4. L-Homoserine <=> O-Succinyl-L-homoserine. Succinyl-CoA + L-Homoserine <=> CoA + O-Succinyl-L-homoserine (R01777, EC 2.3.1.46). Catalysed by homoserine O-acetyltransferase/O-succinyltransferase: Thit_1834.
5. O-Succinyl-L-homoserine => L-Cystathionine. Reaction R03260. No gene is listed for this step.
6. From the product of step 3: L-Homoserine => O-Phospho-L-homoserine. ATP + L-Homoserine <=> ADP + O-Phospho-L-homoserine (R01771, EC 2.7.1.39). Catalysed by homoserine kinase: Thit_2270.
7. O-Phospho-L-homoserine => L-Cystathionine. Reaction R13363. No gene is listed for this step.
8. L-Cystathionine => L-Homocysteine. Reaction R01286. No gene is listed for this step.
9. L-Homocysteine => L-Methionine. 5-Methyltetrahydrofolate + L-Homocysteine <=> Tetrahydrofolate + L-Methionine (R00946, EC 2.1.1.13). Catalysed by 5-methyltetrahydrofolate--homocysteine methyltransferase: Thit_1600.

[Further reactions]
  L-Methionine => S-Adenosyl-L-methionine. Orthophosphate + Diphosphate + S-Adenosyl-L-methionine <=> ATP + L-Methionine + H2O (R00177, EC 2.5.1.6). Catalysed by S-adenosylmethionine synthetase: Thit_0464.
  S-Adenosyl-L-methionine => S-Adenosylmethioninamine. S-Adenosyl-L-methionine + H+ <=> S-Adenosylmethioninamine + CO2 (R00178, EC 4.1.1.50). Catalysed by S-adenosylmethionine decarboxylase: Thit_1149.
  S-Adenosylmethioninamine => 5'-Methylthioadenosine. S-Adenosylmethioninamine + Putrescine <=> 5'-Methylthioadenosine + Spermidine (R01920, EC 2.5.1.16). Catalysed by spermidine synthase: Thit_1129.
  5'-Methylthioadenosine => S-Methyl-5-thio-D-ribose 1-phosphate. 5'-Methylthioadenosine + Orthophosphate <=> Adenine + S-Methyl-5-thio-D-ribose 1-phosphate (R01402, EC 2.4.2.28). Catalysed by purine-nucleoside/S-methyl-5'-thioadenosine phosphorylase / adenosine deaminase: Thit_0150.
  S-Methyl-5-thio-D-ribose 1-phosphate <=> S-Methyl-5-thio-D-ribulose 1-phosphate (R04420, EC 5.3.1.23). Catalysed by methylthioribose-1-phosphate isomerase: Thit_1434.
  L-Methionine => Methanethiol. L-Methionine + H2O <=> Methanethiol + Ammonia + 2-Oxobutanoate (R00654, EC 4.4.1.11). Catalysed by methionine-gamma-lyase: Thit_1421, Thit_1432.
  Methanethiol => L-Methionine. O-Acetyl-L-homoserine + Methanethiol <=> L-Methionine + Acetate (R00651, EC 2.5.1.49). Catalysed by O-acetylhomoserine (thiol)-lyase: Thit_1835.
  5'-Methylthioadenosine => 5'-S-Methyl-5'-thioinosine. 5'-Methylthioadenosine + H2O <=> 5'-S-Methyl-5'-thioinosine + Ammonia (R09660, EC 3.5.4.31). Catalysed by 5-methylthioadenosine/S-adenosylhomocysteine deaminase: Thit_1438.
  5'-S-Methyl-5'-thioinosine => S-Methyl-5-thio-D-ribose 1-phosphate. 5'-S-Methyl-5'-thioinosine + Orthophosphate <=> Hypoxanthine + S-Methyl-5-thio-D-ribose 1-phosphate (R09668, EC 2.4.2.44). Catalysed by 5'-methylthioinosine phosphorylase: Thit_1433.
  S-Inosyl-L-homocysteine => S-Adenosyl-L-homocysteine. S-Adenosyl-L-homocysteine + H2O <=> S-Inosyl-L-homocysteine + Ammonia (R00193, EC 3.5.4.28). Catalysed by 5-methylthioadenosine/S-adenosylhomocysteine deaminase: Thit_1438.
  L-Homoserine => O-Acetyl-L-homoserine. Acetyl-CoA + L-Homoserine <=> CoA + O-Acetyl-L-homoserine (R01776, EC 2.3.1.31). Catalysed by homoserine O-acetyltransferase/O-succinyltransferase: Thit_1834.
  O-Acetyl-L-homoserine => L-Homocysteine. O-Acetyl-L-homoserine + Hydrogen sulfide <=> L-Homocysteine + Acetate (R01287, EC 2.5.1.49). Catalysed by O-acetylhomoserine (thiol)-lyase: Thit_1835.
  O-Acetyl-L-homoserine => L-Homocysteine. O-Acetyl-L-homoserine + Thiosulfate + Thioredoxin + H+ <=> L-Homocysteine + Sulfite + Thioredoxin disulfide + Acetate (R02026). Catalysed by O-acetylhomoserine (thiol)-lyase: Thit_1835.
  2-Oxobutanoate <=> (S)-2-Aminobutanoate. (S)-2-Aminobutanoate + 2-Oxoglutarate <=> 2-Oxobutanoate + L-Glutamate (R10991, EC 2.6.1.42). Catalysed by branched-chain amino acid aminotransferase: Thit_0872.
  3-Sulfino-L-alanine => 3-Sulfinylpyruvate. 3-Sulfino-L-alanine + 2-Oxoglutarate <=> 3-Sulfinylpyruvate + L-Glutamate (R02619, EC 2.6.1.1). Catalysed by aspartate aminotransferase: Thit_1162.
  Mercaptopyruvate => 3-Mercaptolactate. 3-Mercaptolactate + NAD+ <=> Mercaptopyruvate + NADH + H+ (R03104, EC 1.1.1.27). Catalysed by L-lactate dehydrogenase: Thit_0237.
  L-Cysteine <=> Mercaptopyruvate. L-Cysteine + 2-Oxoglutarate <=> Mercaptopyruvate + Glutamate (R00896, EC 2.6.1.1). Catalysed by aspartate aminotransferase: Thit_1162.
  L-Cysteate <=> 3-Sulfopyruvate. L-Cysteate + 2-Oxoglutarate <=> 3-Sulfopyruvate + L-Glutamate (R02433, EC 2.6.1.1). Catalysed by aspartate aminotransferase: Thit_1162.
  L-Serine => Dehydroalanine. L-Serine <=> Dehydroalanine + H2O (R00590, EC 4.3.1.17). Catalysed by L-serine dehydratase: Thit_0968, Thit_0969.
  3-Phosphonooxypyruvate <=> 3-Phospho-D-glycerate. 3-Phospho-D-glycerate + NAD+ <=> 3-Phosphonooxypyruvate + NADH + H+ (R01513, EC 1.1.1.95). Catalysed by D-3-phosphoglycerate dehydrogenase / 2-oxoglutarate reductase: Thit_0157, Thit_1574, Thit_2266.
  O-Phospho-L-serine => L-Cysteine. O-Phospho-L-serine + Hydrogen sulfide <=> L-Cysteine + Orthophosphate (R07274, EC 2.5.1.47). Catalysed by cysteine synthase: Thit_1000, Thit_2087.
  L-Methionine S-oxide => L-Methionine. L-Methionine + Thioredoxin disulfide + H2O <=> L-Methionine S-oxide + Thioredoxin (R02025, EC 1.8.4.14). Catalysed by L-methionine (R)-S-oxide reductase: Thit_1535.

[Other genes on the map]
  Thit_2133: 2,3-diketo-5-methylthio-1-phosphopentane phosphatase

[Modules complete in this genome]
  Cysteine biosynthesis, serine => cysteine (M00021)
